# Protein translocation > nucleus > nucleocytoplasmic transport > nuclear pore complex (NPC) > outer ring

Organism: Beta vulgaris
Source: MapMan bin assignment (PLAZA 5.0)

Protein translocation > nucleus > nucleocytoplasmic transport > nuclear pore complex (NPC) > outer ring > scaffold nucleoporin (NUP160) (1):
EL10Ac6g13928

Protein translocation > nucleus > nucleocytoplasmic transport > nuclear pore complex (NPC) > outer ring > scaffold nucleoporin (ELYS) (1):
EL10Ac5g12334

Protein translocation > nucleus > nucleocytoplasmic transport > nuclear pore complex (NPC) > outer ring > scaffold nucleoporin (NUP107) (1):
EL10Ac7g16444

Protein translocation > nucleus > nucleocytoplasmic transport > nuclear pore complex (NPC) > outer ring > scaffold nucleoporin (NUP133) (1):
EL10Ac9g22718

Protein translocation > nucleus > nucleocytoplasmic transport > nuclear pore complex (NPC) > outer ring > scaffold nucleoporin (NUP96/MOS3) (1):
EL10Ac3g05211

Protein translocation > nucleus > nucleocytoplasmic transport > nuclear pore complex (NPC) > outer ring > scaffold nucleoporin (NUP75/85) (1):
EL10Ac2g04016

Protein translocation > nucleus > nucleocytoplasmic transport > nuclear pore complex (NPC) > outer ring > scaffold nucleoporin (NUP43) (1):
EL10Ac8g18905

Protein translocation > nucleus > nucleocytoplasmic transport > nuclear pore complex (NPC) > outer ring > scaffold nucleoporin (SEH1) (1):
EL10Ac5g12895

Protein translocation > nucleus > nucleocytoplasmic transport > nuclear pore complex (NPC) > outer ring > scaffold nucleoporin (ALADIN) (1):
EL10Ac3g07343

Protein translocation > nucleus > nucleocytoplasmic transport > nuclear pore complex (NPC) > outer ring > scaffold nucleoporin (RAE1) (2):
EL10Ac8g19347, EL10Ac9g22228

Identifier: 23.5.1.1.1
Parent bin: Protein translocation > nucleus > nucleocytoplasmic transport > nuclear pore complex (NPC)
Child terms with annotated genes: Protein translocation > nucleus > nucleocytoplasmic transport > nuclear pore complex (NPC) > outer ring > scaffold nucleoporin (NUP160) (1); Protein translocation > nucleus > nucleocytoplasmic transport > nuclear pore complex (NPC) > outer ring > scaffold nucleoporin (ELYS) (1); Protein translocation > nucleus > nucleocytoplasmic transport > nuclear pore complex (NPC) > outer ring > scaffold nucleoporin (NUP107) (1); Protein translocation > nucleus > nucleocytoplasmic transport > nuclear pore complex (NPC) > outer ring > scaffold nucleoporin (NUP133) (1); Protein translocation > nucleus > nucleocytoplasmic transport > nuclear pore complex (NPC) > outer ring > scaffold nucleoporin (NUP96/MOS3) (1); Protein translocation > nucleus > nucleocytoplasmic transport > nuclear pore complex (NPC) > outer ring > scaffold nucleoporin (NUP75/85) (1); Protein translocation > nucleus > nucleocytoplasmic transport > nuclear pore complex (NPC) > outer ring > scaffold nucleoporin (NUP43) (1); Protein translocation > nucleus > nucleocytoplasmic transport > nuclear pore complex (NPC) > outer ring > scaffold nucleoporin (SEH1) (1); Protein translocation > nucleus > nucleocytoplasmic transport > nuclear pore complex (NPC) > outer ring > scaffold nucleoporin (ALADIN) (1); Protein translocation > nucleus > nucleocytoplasmic transport > nuclear pore complex (NPC) > outer ring > scaffold nucleoporin (RAE1) (2)
